L-isoleucine biosynthesis in Parvularcula dongshanensis

Class: Amino-acid biosynthesis. Proteins placed by automatic annotation (unreviewed entries).

Sub-pathway: L-isoleucine from 2-oxobutanoate
Step 1 of 4: acetolactate synthase (EC 2.2.1.6). Genes: GGQ59_001389 (A0A840I3H6)
  2 pyruvate + H(+) = (2S)-2-acetolactate + CO2 [RHEA:25249]
Step 2 of 4: ketol-acid reductoisomerase (NADP(+)) (EC 1.1.1.86); ketol-acid reductoisomerase [NAD(P)(+)] (EC 1.1.1.383). Genes: ilvC (GGQ59_001387, A0A840I3M6)
  (2R)-2,3-dihydroxy-3-methylbutanoate + NADP(+) = (2S)-2-acetolactate + NADPH + H(+) [RHEA:22068]
  (2R,3R)-2,3-dihydroxy-3-methylpentanoate + NADP(+) = (S)-2-ethyl-2-hydroxy-3-oxobutanoate + NADPH + H(+) [RHEA:13493]
Step 3 of 4: dihydroxy-acid dehydratase (EC 4.2.1.9). Genes: ilvD (GGQ59_001386, A0A840I3J6)
  (2R,3R)-2,3-dihydroxy-3-methylpentanoate = (S)-3-methyl-2-oxopentanoate + H2O [RHEA:27694]
  (2R)-2,3-dihydroxy-3-methylbutanoate = 3-methyl-2-oxobutanoate + H2O [RHEA:24809]
Step 4 of 4: branched-chain-amino-acid transaminase (EC 2.6.1.42). Genes: ilvE (GGQ59_002420, A0A840I4X1)
  L-isoleucine + 2-oxoglutarate = (S)-3-methyl-2-oxopentanoate + L-glutamate [RHEA:24801]
  L-valine + 2-oxoglutarate = 3-methyl-2-oxobutanoate + L-glutamate [RHEA:24813]
  L-leucine + 2-oxoglutarate = 4-methyl-2-oxopentanoate + L-glutamate [RHEA:18321]
